Mycolic acid biosynthesis - Bordetella sp. H567
KEGG pathway boh00074
Organism: Bordetella sp. H567 (Prokaryotes > Bacteria > Betaproteobacteria > Bordetella)
Genes are placed on KEGG's reference pathway by orthology. The organism may not use every step.
Class: Metabolism > Lipid metabolism

Mycolic acids are alpha-alkyl, beta-hydroxy long-chain fatty acids, which are essential components of the cell walls of mycobacteria and related bacteria such as Nocardia and Rhodococcus. The structures of mycolic acids are composed of a meromycolic chain and an alpha-branch. Functional groups and carbon chain lengths vary depending on the genus, species and strain levels of bacteria. Corynebacteria also synthesize mycolic acids, called corynomycolic acids, which are shorter and less modified than mycobacterial mycolic acids. In mycobacteria, the biosynthetic pathway starts with de novo synthesis and elongation of fatty acids by FAS I and FAS II, respectively. FAS II products undergo further elongation, desaturation and modification to produce meromycolic acids, while carboxylation of very-long-chain acyl-CoA further elongated by FAS I yields carboxyacyl-CoA (alpha-branch). Mycolic beta-ketoester formed by condensation of the activated meromycolic chain and the carboxylated acyl chain, upon reduction, leads to the mature mycolate, TMM (trehalose monomycolate). Mycolyltransferase (Ag85) then catalyzes the transfer of a mycolate from TMM to the cell wall arabinogalactan and to other TMMs to form mAGP and TDM (trehalose dimycolate), respectively.

Reactions:
* Malonyl-CoA + Acyl-carrier protein => Malonyl-[acyl-carrier protein]. Malonyl-CoA + Acyl-carrier protein <=> CoA + Malonyl-[acyl-carrier protein] (R01626, EC 2.3.1.39). Catalysed by [acyl-carrier-protein] S-malonyltransferase: AKI39_07695, AKI39_22325.
* Apo-[acyl-carrier protein] => Acyl-carrier protein. CoA + Apo-[acyl-carrier protein] <=> Adenosine 3',5'-bisphosphate + Acyl-carrier protein (R01625, EC 2.7.8.7). Catalysed by holo-[acyl-carrier protein] synthase: AKI39_08210.

Other genes on the map:
* AKI39_07705: acyl carrier protein [K02078]
* AKI39_09510: acyl carrier protein [K02078]
* AKI39_09515: acyl carrier protein [K02078]
